MapMan bin: Protein homeostasis > ubiquitin-proteasome system > ubiquitin-fold protein conjugation > Cullin-based ubiquitylation complexes > CUL3-BTB E3 ubiquitin ligase complexes > BTB/POZ substrate adaptor activities > substate adaptor (BPH1)
Species: Helianthus annuus
Database: MapMan bin assignment (PLAZA 5.0)
Identifier: 19.2.2.8.2.2.5
Parent bin: Protein homeostasis > ubiquitin-proteasome system > ubiquitin-fold protein conjugation > Cullin-based ubiquitylation complexes > CUL3-BTB E3 ubiquitin ligase complexes > BTB/POZ substrate adaptor activities

Genes assigned to this bin (1):
- HanXRQChr17g0540761
